Protein modification > phosphorylation > TKL protein kinase superfamily > URK kinase families > protein kinase (URK-3)
Fragaria vesca, MapMan bin assignment (PLAZA 5.0)

Identifier: 18.4.1.29.3
Parent bin: Protein modification > phosphorylation > TKL protein kinase superfamily > URK kinase families

Genes assigned to this bin (1):
- FvH4_7g17870
